Bacillaene biosynthesis in Paenibacillus donghaensis

Class: Antibiotic biosynthesis. Proteins placed by automatic annotation (unreviewed entries).

Other members. Genes: B9T62_13045 (A0A2Z2K8H0), B9T62_00820 (A0A2Z2K9R8)
